Organism: Petunia axillaris
Source: MapMan bin assignment (PLAZA 5.0)

Genes assigned to this bin (2):
- Peaxi162Scf03693g00003
- Peaxi162Scf00171g00233

MapMan bin: Protein biosynthesis > ribosome biogenesis > rRNA biosynthesis > post-transcriptional rRNA modification > methylation > rRNA guanosine methyltransferase (RID2/Bud23/WBSCR22)
Identifier: 17.1.1.2.1.4
Parent bin: Protein biosynthesis > ribosome biogenesis > rRNA biosynthesis > post-transcriptional rRNA modification > methylation
